Keratan sulfate biosynthesis

Organism: Dictyostelium discoideum
Source: Reactome R-DDI-2022854; GO: keratan sulfate proteoglycan biosynthetic process (GO:0018146)

Inferred computationally, by protein orthology, from the curated human pathway; names of forms and residue numbers follow that pathway's proteins.

Parent pathway: Keratan sulfate/keratin metabolism

Evidence (PubMed): 11030741, 12512857, 20213925

Steps:

Reaction 1: SLC35D2 exchanges UDP-GlcNAc for UMP
Equation: UDP-GlcNAc [cytosol] + UMP [Golgi lumen] => UDP-GlcNAc [Golgi lumen] + UMP [cytosol]
Catalysed by: SLC35D2 (DDB_G0276625) [Golgi membrane], nucleotide-sugar transmembrane transporter activity
Where:
  UDP-GlcNAc = UDP-N-acetyl-alpha-D-glucosamine(2-)
  UMP = uridine 5'-monophosphate(2-)
Evidence (PubMed): 15607426, 15082721

Members (1): DDB_G0276625